Molybdopterin biosynthesis in Salisediminibacterium beveridgei

Class: Cofactor biosynthesis. Proteins placed by automatic annotation (unreviewed entries).

Member: molybdopterin molybdotransferase (EC 2.10.1.1). Genes: moeA-1 (BBEV_0722, A0A1D7QSV0), moeA-2 (BBEV_0723, A0A1D7QSV5), moeA-3 (BBEV_2031, A0A1D7QWK6)
  adenylyl-molybdopterin + molybdate = Mo-molybdopterin + AMP + H(+) [RHEA:35047]
Member: GTP 3',8-cyclase (EC 4.1.99.22). Genes: moaA (BBEV_1670, A0A1D7QVI8)
  GTP + AH2 + S-adenosyl-L-methionine = (8S)-3',8-cyclo-7,8-dihydroguanosine 5'-triphosphate + 5'-deoxyadenosine + L-methionine + A + H(+) [RHEA:49576]
Member: cyclic pyranopterin monophosphate synthase (EC 4.6.1.17). Genes: moaC (BBEV_2777, A0A1D7QYN3)
  (8S)-3',8-cyclo-7,8-dihydroguanosine 5'-triphosphate = cyclic pyranopterin phosphate + diphosphate [RHEA:49580]
Other members. Genes: moaB (BBEV_1402, A0A1D7QUU2), moaD (BBEV_2034, A0A1D7QWK5)
